MapMan bin: Protein translocation > nucleus > nucleocytoplasmic transport > nuclear pore complex (NPC) > outer ring > scaffold nucleoporin (NUP43)
Species: Triticum aestivum
Database: MapMan bin assignment (PLAZA 5.0)
Identifier: 23.5.1.1.1.6
Parent bin: Protein translocation > nucleus > nucleocytoplasmic transport > nuclear pore complex (NPC) > outer ring

Genes assigned to this bin (3):
- LOC123179990 (nuclear pore complex protein NUP43)
- LOC123104935 (nuclear pore complex protein NUP43)
- LOC123187103 (nuclear pore complex protein NUP43)
